# Protein modification > lipidation > glycophosphatidylinositol (GPI) anchor addition > GPI pre-assembly > mannosyltransferase-III (PIG-B)

Organism: Secale cereale
Source: MapMan bin assignment (PLAZA 5.0)

Genes assigned to this bin (2):
- GWHGASIY023658
- GWHGASIY027406

Identifier: 18.3.4.1.5
Parent bin: Protein modification > lipidation > glycophosphatidylinositol (GPI) anchor addition > GPI pre-assembly
